A KEGG organism pathway
Organism: Manis javanica (Malayan pangolin) (Eukaryotes > Animals > Mammals > Pholidota)
The steps and any description are KEGG's general ones. This genome's genes are matched to them by orthology.

## Interactions and regulation (reference wiring, genes placed by orthology)
* Key: -> activation, -| inhibition, => induced expression, =| repressed expression, --- binding, -+- dissociation, ..> indirect effect, -/- lost interaction, ... state change.
* ATP6V1A group (ATP6V1A, ATP6V1B2, ATP6V1B1, ATP6V1C1, ATP6V1C2, ATP6V1D, ATP6V1E1, ATP6V1E2, ATP6V1F, ATP6V1G1, ATP6V1G2, ATP6V0E2, ATP6V0E1, ATP6V0A1, ATP6V0A2, TCIRG1, ATP6V0A4, ATP6V0D1, ATP6V0D2, ATP6V1H, ATP6AP1, ATP6V0C, ATP6V0B) -> H+ (phosphorylation)
* ERO1A -> PDIA4
* 108406177 [GNAS]/108406179 [GNAS]/118970338 [GNAS] -> ADCY3/ADCY9
* KCNQ1 -> Potassium cation (phosphorylation)
* KCNQ1 -> PRKACB; SLC12A2; ADCY3/ADCY9 (phosphorylation) via 3',5'-Cyclic AMP
* PRKACB -> ADCY3/ADCY9 (phosphorylation) via 3',5'-Cyclic AMP
* PRKACB -> CFTR (phosphorylation)
* CFTR -> Cl- (phosphorylation)
* SLC12A2 -> Potassium cation; Sodium cation; Cl- (phosphorylation)
* SLC12A2 -> PRKACB; ADCY3/ADCY9 (phosphorylation) via 3',5'-Cyclic AMP
* PRKCA -> PLCG1/PLCG2 (phosphorylation) via Diacylglycerol
* PRKCA -> ACTB/ACTG1 (phosphorylation)

## Genes
* PLCG1 (108407248): 1-phosphatidylinositol 4,5-bisphosphate phosphodiesterase gamma-1 isoform X3 [K01116; EC 3.1.4.11]
* ATP6V1H (108400139): V-type proton ATPase subunit H isoform X1 [K02144]
* ATP6V1A (108396238): V-type proton ATPase catalytic subunit A [K02145; EC 7.1.2.2]
* ATP6V0D1 (108390361): V-type proton ATPase subunit d 1 [K02146]
* ATP6V0D2 (108403942): V-type proton ATPase subunit d 2 isoform X1 [K02146]
* ATP6V1B2 (108384241): V-type proton ATPase subunit B, brain isoform [K02147]
* ATP6V1B1 (108397452): V-type proton ATPase subunit B, kidney isoform [K02147]
* ATP6V1C1 (108399473): V-type proton ATPase subunit C 1 [K02148]
* ATP6V1C2 (108408008): V-type proton ATPase subunit C 2 isoform X1 [K02148]
* ATP6V1D (108401156): V-type proton ATPase subunit D [K02149]
* ATP6V1E1 (108400236): V-type proton ATPase subunit E 1 [K02150]
* ATP6V1E2 (108406402): V-type proton ATPase subunit E 2 [K02150]
* ATP6V1F (108392168): V-type proton ATPase subunit F [K02151]
* ATP6V1G1 (108393298): V-type proton ATPase subunit G 1 [K02152]
* ATP6V1G2 (108397882): V-type proton ATPase subunit G 2 [K02152]
* ATP6V0E2 (108397575): V-type proton ATPase subunit e 2 [K02153]
* ATP6V0E1 (108398729): V-type proton ATPase subunit e 1 [K02153]
* ATP6V0A1 (108386060): V-type proton ATPase 116 kDa subunit a 1 isoform X1 [K02154]
* ATP6V0A2 (108395291): V-type proton ATPase 116 kDa subunit a 2 isoform X1 [K02154]
* TCIRG1 (108405827): V-type proton ATPase 116 kDa subunit a 3 isoform X1 [K02154]
* ATP6V0A4 (108410098): V-type proton ATPase 116 kDa subunit a 4 isoform X1 [K02154]
* ATP6V0C (108399814): V-type proton ATPase 16 kDa proteolipid subunit c isoform X2 [K02155]
* PRKCA (108387768): protein kinase C alpha type isoform X2 [K02677; EC 2.7.11.13]
* ATP6V0B (108404450): V-type proton ATPase 21 kDa proteolipid subunit c'' [K03661]
* ATP6AP1 (108400816): V-type proton ATPase subunit S1 [K03662]
* PRKACB (108408343): cAMP-dependent protein kinase catalytic subunit beta isoform X1 [K04345; EC 2.7.11.11]
* 108406177: guanine nucleotide-binding protein G(s) subunit alpha isoform X1 [K04632]
* 108406179: neuroendocrine secretory protein 55-like [K04632]
* 118970338: guanine nucleotide-binding protein G(s) subunit alpha isoforms XLas-like [K04632]
* KCNQ1 (108391332): potassium voltage-gated channel KQT-like subfamily member 1 [K04926]
* CFTR (108387496): cystic fibrosis transmembrane conductance regulator isoform X1 [K05031; EC 5.6.1.6]
* ACTB (108399416): actin, cytoplasmic 1 [K05692]
* ACTG1 (108409874): actin, cytoplasmic 2 [K05692]
* TJP1 (108390850): tight junction protein 1 isoform X1 [K05701]
* PLCG2 (108400464): 1-phosphatidylinositol 4,5-bisphosphate phosphodiesterase gamma-2 isoform X1 [K05859; EC 3.1.4.11]
* TJP2 (108396272): tight junction protein 2 isoform X1 [K06098]
* SEC61G (108400583): protein transport protein Sec61 subunit gamma [K07342]
* ARF1 (108398820): ADP-ribosylation factor 1 [K07937]
* 108409358: ADP-ribosylation factor 2 [K07937]
* ADCY3 (108397345): adenylate cyclase type 3 isoform X1 [K08043; EC 4.6.1.1]
* ADCY9 (108388549): adenylate cyclase type 9 [K08049; EC 4.6.1.1]
* SEC61B (108394150): protein transport protein Sec61 subunit beta [K09481]
* PDIA4 (108386294): protein disulfide-isomerase A4 [K09582; EC 5.3.4.1]
* KDELR1 (108386785): ER lumen protein-retaining receptor 1 [K10949]
* KDELR3 (108399333): ER lumen protein-retaining receptor 3 [K10949]
* KDELR2 (108407602): ER lumen protein-retaining receptor 2 [K10949]
* KDELR3 (118970198): ER lumen protein-retaining receptor 3 [K10949]
* ERO1A (108388405): ERO1-like protein alpha [K10950; EC 1.8.4.-]
* SLC12A2 (108399131): solute carrier family 12 (sodium/potassium/chloride transporter), member 2 [K10951]
* SEC61A1 (108394206): protein transport protein SEC61 subunit alpha [K10956]
* SEC61A2 (108395810): protein transport protein Sec61 subunit alpha isoform X1 [K10956]

This pathway is Vibrio cholerae infection - Manis javanica (Malayan pangolin).
KEGG pathway mjv05110
Class: Human Diseases > Infectious disease: bacterial

Cholera toxin (CTX) is one of the main virulence factors of Vibrio cholerae. Once secreted, CTX B-chain (CTXB) binds to ganglioside GM1 on the surface of the host's cells. After binding takes place, the entire CTX complex is carried from plasma membrane (PM) to endoplasmic reticulum (ER). In the ER, the A-chain (CTXA) is recognized by protein disulfide isomerase (PDI), unfolded, and delivered to the membrane where the membrane-associated ER-oxidase, Ero1, oxidizes PDI to release the CTXA into the protein-conducting channel, Sec61. CTXA is then retro-translocated to the cytosol and induces water and electrolyte secretion by increasing cAMP levels via adenylate cyclase (AC) to exert toxicity. Other than CTX, Vibrio cholerae generates several toxins that are perilous to eukaryotic cells. Zonula occludens toxin (ZOT) causes tight junction disruption through protein kinase C-dependent actin polymerization. RTX toxin (RtxA) causes actin depolymerization by covalently cross-linking actin monomers into dimers, trimers, and higher multimers. Vibrio cholerae cytolysin (VCC) is an important pore-forming toxin. The assembly of VCC anion channels in cells cause vacuolization and lysis.
